Tetrahydrofolate biosynthesis in Parabacteroides chinchillae

Class: Cofactor biosynthesis. Proteins placed by automatic annotation (unreviewed entries).

Sub-pathway: 2-amino-4-hydroxy-6-hydroxymethyl-7,8-dihydropteridine diphosphate from 7,8-dihydroneopterin triphosphate
Step 3 of 4: dihydroneopterin aldolase (EC 4.1.2.25). Genes: SAMN05444001_11411 (A0A8G2FBH1)
  7,8-dihydroneopterin = 6-hydroxymethyl-7,8-dihydropterin + glycolaldehyde [RHEA:10540]

Sub-pathway: 5,6,7,8-tetrahydrofolate from 7,8-dihydrofolate
Step 1 of 1: dihydrofolate reductase (EC 1.5.1.3). Genes: SAMN05444001_10364 (A0A8G2BUP6)
  (6S)-5,6,7,8-tetrahydrofolate + NADP(+) = 7,8-dihydrofolate + NADPH + H(+) [RHEA:15009]

Not placed at a step:
Other members. Genes: SAMN05444001_101287 (A0A8G2BTX7), SAMN05444001_11493 (A0A8G2BXS4)
